Protoheme biosynthesis in Drosophila mauritiana

Class: Porphyrin-containing compound metabolism. Proteins placed by automatic annotation (unreviewed entries).

Sub-pathway: protoheme from protoporphyrin-IX
Step 1 of 1: protoporphyrin ferrochelatase (EC 4.98.1.1). Genes: LOC117145785 (A0A6P8KE09)
  heme b + 2 H(+) = protoporphyrin IX + Fe(2+) [RHEA:22584]
